Protein modification > phosphorylation > CMGC protein kinase superfamily
Secale cereale, MapMan bin assignment (PLAZA 5.0)

Identifier: 18.4.3
Parent bin: Protein modification > phosphorylation
Child terms with annotated genes: Protein modification > phosphorylation > CMGC protein kinase superfamily > CDK protein kinase families (30); Protein modification > phosphorylation > CMGC protein kinase superfamily > protein kinase (CLK/LAMMER) (5); Protein modification > phosphorylation > CMGC protein kinase superfamily > protein kinase (DYRK) (9); Protein modification > phosphorylation > CMGC protein kinase superfamily > protein kinase (GSK) (10); Protein modification > phosphorylation > CMGC protein kinase superfamily > protein kinase (SRPK) (4); Protein modification > phosphorylation > CMGC protein kinase superfamily > protein kinase (MAPK) (25); Protein modification > phosphorylation > CMGC protein kinase superfamily > protein kinase (RCK) (10); Protein modification > phosphorylation > CMGC protein kinase superfamily > protein kinase (STN) (2); Protein modification > phosphorylation > CMGC protein kinase superfamily > CK-II protein kinase heterodimer (7)

Protein modification > phosphorylation > CMGC protein kinase superfamily > CDK protein kinase families (30):
- GWHGASIY024758
- GWHGASIY009376
- GWHGASIY005320
- GWHGASIY015898
- GWHGASIY025465
- GWHGASIY003436
- GWHGASIY008755
- GWHGASIY039808
- GWHGASIY017765
- GWHGASIY006649
- GWHGASIY030783
- GWHGASIY014258
- GWHGASIY002462
- GWHGASIY025348
- GWHGASIY035050
- GWHGASIY019365
- GWHGASIY020270
- GWHGASIY003265
- GWHGASIY003266
- GWHGASIY032073
- GWHGASIY018808
- GWHGASIY003241
- GWHGASIY007486
- GWHGASIY041030
- GWHGASIY039546
- GWHGASIY019836
- GWHGASIY031940
- GWHGASIY041029
- GWHGASIY014332
- GWHGASIY030107

Protein modification > phosphorylation > CMGC protein kinase superfamily > protein kinase (CLK/LAMMER) (5):
GWHGASIY028048, GWHGASIY028490, GWHGASIY032033, GWHGASIY032325, GWHGASIY040481

Protein modification > phosphorylation > CMGC protein kinase superfamily > protein kinase (DYRK) (9):
GWHGASIY042295, GWHGASIY017944, GWHGASIY016535, GWHGASIY031040, GWHGASIY010613, GWHGASIY003812, GWHGASIY032894, GWHGASIY024203, GWHGASIY018355

Protein modification > phosphorylation > CMGC protein kinase superfamily > protein kinase (GSK) (10):
GWHGASIY014640, GWHGASIY042740, GWHGASIY003535, GWHGASIY014239, GWHGASIY002298, GWHGASIY002290, GWHGASIY001617, GWHGASIY037049, GWHGASIY004287, GWHGASIY037269

Protein modification > phosphorylation > CMGC protein kinase superfamily > protein kinase (SRPK) (4):
GWHGASIY008086 GWHGASIY028196 GWHGASIY028185 GWHGASIY027852

Protein modification > phosphorylation > CMGC protein kinase superfamily > protein kinase (MAPK) (25):
GWHGASIY001061, GWHGASIY001207, GWHGASIY001210, GWHGASIY002340, GWHGASIY005148, GWHGASIY005149, GWHGASIY005385, GWHGASIY008407, GWHGASIY008412, GWHGASIY012421, GWHGASIY015244, GWHGASIY015329, GWHGASIY015447, GWHGASIY022201, GWHGASIY028260, GWHGASIY030940, GWHGASIY038625, GWHGASIY039219, GWHGASIY039846, GWHGASIY040512, GWHGASIY040514, GWHGASIY040631, GWHGASIY040633, GWHGASIY042273, GWHGASIY043478

Protein modification > phosphorylation > CMGC protein kinase superfamily > protein kinase (RCK) (10):
- GWHGASIY022631
- GWHGASIY022626
- GWHGASIY027487
- GWHGASIY036832
- GWHGASIY036958
- GWHGASIY030798
- GWHGASIY036830
- GWHGASIY037380
- GWHGASIY040881
- GWHGASIY032884

Protein modification > phosphorylation > CMGC protein kinase superfamily > protein kinase (STN) (2):
GWHGASIY003920, GWHGASIY004642

Protein modification > phosphorylation > CMGC protein kinase superfamily > CK-II protein kinase heterodimer (7):
- GWHGASIY013882
- GWHGASIY038059
- GWHGASIY028281
- GWHGASIY008380
- GWHGASIY002917
- GWHGASIY028268
- GWHGASIY002840
